Heme O biosynthesis in Marinobacter mobilis

Class: Porphyrin-containing compound metabolism. Proteins placed by automatic annotation (unreviewed entries).

Sub-pathway: heme O from protoheme
Step 1 of 1: heme o synthase (EC 2.5.1.141). Genes: cyoE (SAMN04487960_10493, A0A1H3CJ27)
  heme b + (2E,6E)-farnesyl diphosphate + H2O = Fe(II)-heme o + diphosphate [RHEA:28070]
